AMP biosynthesis via salvage pathway in Ligilactobacillus agilis DSM 20509

Class: Purine metabolism. Proteins placed by automatic annotation (unreviewed entries).

Sub-pathway: AMP from ADP
Step 1 of 1: adenylate kinase (EC 2.7.4.3). Genes: adk (FC14_GL000275, A0A0R2AK23)
  AMP + ATP = 2 ADP [RHEA:12973]

Sub-pathway: AMP from adenine
Step 1 of 1: adenine phosphoribosyltransferase (EC 2.4.2.7). Genes: apt (FC14_GL000350, A0A0R2A8Z7)
  AMP + diphosphate = 5-phospho-alpha-D-ribose 1-diphosphate + adenine [RHEA:16609]
